A KEGG organism pathway
Organism: Amedibacterium intestinale JCM 30884 (Prokaryotes > Bacteria > other Bacillota > Amedibacterium)
Derived from the reference map by orthology, which does not show that the pathway is active here.

## Reaction sequence 1
(1) 5-(2-Hydroxyethyl)-4-methylthiazole => 4-Methyl-5-(2-phosphooxyethyl)thiazole. ATP + 5-(2-Hydroxyethyl)-4-methylthiazole <=> ADP + 4-Methyl-5-(2-phosphooxyethyl)thiazole (R04448, EC 2.7.1.50). Catalysed by hydroxyethylthiazole kinase: thiM (Aargi30884_06000).
(2) New starting compound: 4-Amino-5-hydroxymethyl-2-methylpyrimidine => 4-Amino-2-methyl-5-(phosphooxymethyl)pyrimidine. ATP + 4-Amino-5-hydroxymethyl-2-methylpyrimidine <=> ADP + 4-Amino-2-methyl-5-(phosphooxymethyl)pyrimidine (R03471, EC 2.7.1.49). Catalysed by hydroxymethylpyrimidine/phosphomethylpyrimidine kinase: thiK (Aargi30884_05970).
(3) 4-Amino-2-methyl-5-(phosphooxymethyl)pyrimidine => 4-Amino-5-hydroxymethyl-2-methylpyrimidine diphosphate. ATP + 4-Amino-2-methyl-5-(phosphooxymethyl)pyrimidine <=> ADP + 4-Amino-5-hydroxymethyl-2-methylpyrimidine diphosphate (R04509, EC 2.7.4.7). Catalysed by hydroxymethylpyrimidine/phosphomethylpyrimidine kinase: thiK.
(4) 4-Amino-5-hydroxymethyl-2-methylpyrimidine diphosphate + 4-Methyl-5-(2-phosphooxyethyl)thiazole => Thiamin monophosphate. 4-Amino-5-hydroxymethyl-2-methylpyrimidine diphosphate + 4-Methyl-5-(2-phosphooxyethyl)thiazole <=> Diphosphate + Thiamin monophosphate (R03223, EC 2.5.1.3). Catalysed by thiamine-phosphate pyrophosphorylase: thiE (Aargi30884_05990).

## Further reactions
Adenylyl-[sulfur-carrier protein] => Thiocarboxy-[sulfur-carrier protein]. [Enzyme]-S-sulfanylcysteine + Adenylyl-[sulfur-carrier protein] + Reduced acceptor <=> AMP + Thiocarboxy-[sulfur-carrier protein] + [Enzyme]-cysteine + Acceptor (R07461, EC 2.8.1.4). Catalysed by tRNA uracil 4-sulfurtransferase: thiI (Aargi30884_07140).
4-Amino-5-hydroxymethyl-2-methylpyrimidine diphosphate + 2-(2-Carboxy-4-methylthiazol-5-yl)ethyl phosphate => Thiamin monophosphate. 4-Amino-5-hydroxymethyl-2-methylpyrimidine diphosphate + 2-(2-Carboxy-4-methylthiazol-5-yl)ethyl phosphate <=> Thiamin monophosphate + Diphosphate + CO2 (R10712, EC 2.5.1.3). Catalysed by thiamine-phosphate pyrophosphorylase: thiE.
Thiamin monophosphate => Thiamine. Thiamin monophosphate + H2O <=> Thiamine + Orthophosphate (R02135, EC 3.1.3.100). Catalysed by ribosome biogenesis GTPase / thiamine phosphate phosphatase: rsgA (Aargi30884_10230).
Thiamine => Thiamin diphosphate. ATP + Thiamine <=> AMP + Thiamin diphosphate (R00619, EC 2.7.6.2). Catalysed by thiamine pyrophosphokinase: Aargi30884_10210.
Thiamin diphosphate => Thiamin monophosphate. Thiamin diphosphate + H2O <=> Thiamin monophosphate + Orthophosphate (R00615, EC 3.6.1.-). Catalysed by ribosome biogenesis GTPase / thiamine phosphate phosphatase: rsgA.
Thiamin diphosphate => Thiamin triphosphate. Thiamin diphosphate + ADP <=> Thiamin triphosphate + AMP (R11319, EC 2.7.4.3). Catalysed by adenylate kinase: adk (Aargi30884_25160).
Thiamine => 4-Amino-5-hydroxymethyl-2-methylpyrimidine + 5-(2-Hydroxyethyl)-4-methylthiazole. Thiamine + H2O <=> 4-Amino-5-hydroxymethyl-2-methylpyrimidine + 5-(2-Hydroxyethyl)-4-methylthiazole + H+ (R02133, EC 3.5.99.2). Catalysed by thiaminase (transcriptional activator TenA): Aargi30884_05960.
4-Amino-5-aminomethyl-2-methylpyrimidine => 4-Amino-5-hydroxymethyl-2-methylpyrimidine. 4-Amino-5-aminomethyl-2-methylpyrimidine + H2O <=> 4-Amino-5-hydroxymethyl-2-methylpyrimidine + Ammonia (R09993, EC 3.5.99.2). Catalysed by thiaminase (transcriptional activator TenA): Aargi30884_05960.
D-Glyceraldehyde 3-phosphate + Pyruvate => 1-Deoxy-D-xylulose 5-phosphate. Pyruvate + D-Glyceraldehyde 3-phosphate <=> 1-Deoxy-D-xylulose 5-phosphate + CO2 (R05636, EC 2.2.1.7). Catalysed by 1-deoxy-D-xylulose-5-phosphate synthase: dxs (Aargi30884_05310), Aargi30884_20780.
[Enzyme]-cysteine + L-Cysteine => [Enzyme]-S-sulfanylcysteine. [Enzyme]-cysteine + L-Cysteine <=> [Enzyme]-S-sulfanylcysteine + L-Alanine (R07460, EC 2.8.1.7). Catalysed by cysteine desulfurase: Aargi30884_07150.

Name of this pathway: Thiamine metabolism - Amedibacterium intestinale JCM 30884
KEGG pathway aarg00730
Class: Metabolism > Metabolism of cofactors and vitamins

## Modules complete in this genome
Thiamine salvage pathway, HMP/HET => TMP (M00899)
